A KEGG organism pathway
Organism: Cellulosimicrobium cellulans (Prokaryotes > Bacteria > Actinomycetota > Cellulosimicrobium)
The steps and any description are KEGG's general ones. This genome's genes are matched to them by orthology.

Reactions:
* Phosphatidate => CDP-diacylglycerol. CTP + Phosphatidate <=> Diphosphate + CDP-diacylglycerol (R01799, EC 2.7.7.41). Catalysed by phosphatidate cytidylyltransferase: CBR64_16395.
* 1,2-Diacyl-sn-glycerol => Phosphatidate. ATP + 1,2-Diacyl-sn-glycerol <=> ADP + Phosphatidate (R02240, EC 2.7.1.107). Catalysed by diacylglycerol kinase (ATP): CBR64_18525, CBR64_10420, CBR64_10770.
* sn-Glycero-3-phosphocholine => sn-Glycerol 3-phosphate + Choline. sn-Glycero-3-phosphocholine + H2O <=> Choline + sn-Glycerol 3-phosphate (R01030, EC 3.1.4.46). Catalysed by glycerophosphoryl diester phosphodiesterase: CBR64_18185, CBR64_03545, CBR64_05865.
* sn-Glycerol 3-phosphate <=> Glycerone phosphate. sn-Glycerol 3-phosphate + NAD+ <=> Glycerone phosphate + NADH + H+ (R00842, EC 1.1.1.94). Catalysed by glycerol-3-phosphate dehydrogenase (NAD(P)+): CBR64_00950.
* 1-Acyl-sn-glycerol 3-phosphate => Phosphatidate. Phosphatidate + CoA <=> 1-Acyl-sn-glycerol 3-phosphate + Acyl-CoA (R02241, EC 2.3.1.51). Catalysed by 1-acyl-sn-glycerol-3-phosphate acyltransferase: CBR64_06940, CBR64_20145, CBR64_19030.
* sn-Glycerol 3-phosphate <=> Glycerone phosphate. sn-Glycerol 3-phosphate + NADP+ <=> Glycerone phosphate + NADPH + H+ (R00844, EC 1.1.1.94). Catalysed by glycerol-3-phosphate dehydrogenase (NAD(P)+): CBR64_00950.
* sn-Glycerol 3-phosphate <=> Glycerone phosphate. sn-Glycerol 3-phosphate + FAD <=> Glycerone phosphate + FADH2 (R00848, EC 1.1.5.3). Catalysed by glycerol-3-phosphate dehydrogenase: CBR64_12705.
* sn-Glycero-3-phosphoethanolamine => Ethanolamine + sn-Glycerol 3-phosphate. sn-Glycero-3-phosphoethanolamine + H2O <=> Ethanolamine + sn-Glycerol 3-phosphate (R01470, EC 3.1.4.46). Catalysed by glycerophosphoryl diester phosphodiesterase: CBR64_18185, CBR64_03545, CBR64_05865.
* CDP-diacylglycerol => Phosphatidylglycerophosphate. CDP-diacylglycerol + sn-Glycerol 3-phosphate <=> CMP + Phosphatidylglycerophosphate (R01801, EC 2.7.8.5). Catalysed by CDP-diacylglycerol---glycerol-3-phosphate 3-phosphatidyltransferase: CBR64_16620.
* CDP-diacylglycerol + Phosphatidylglycerol => Cardiolipin. Phosphatidylglycerol + CDP-diacylglycerol <=> Cardiolipin + CMP (R02030, EC 2.7.8.41). Catalysed by cardiolipin synthase (CMP-forming): CBR64_18360.
* Phosphatidylglycerol => Cardiolipin. 2 Phosphatidylglycerol <=> Cardiolipin + Glycerol (R07390, EC 2.7.8.-). Catalysed by cardiolipin synthase A/B: CBR64_18415.

Name of this pathway: Glycerophospholipid metabolism - Cellulosimicrobium cellulans
KEGG pathway cceu00564
Class: Metabolism > Lipid metabolism
